Phosphatidylglycerol biosynthesis in Dinoponera quadriceps

Class: Phospholipid metabolism. Proteins placed by automatic annotation (unreviewed entries).

Sub-pathway: phosphatidylglycerol from CDP-diacylglycerol
Step 1 of 2: CDP-diacylglycerol--glycerol-3-phosphate 1-phosphatidyltransferase (EC 2.7.8.5). Genes: LOC106745808 (A0A6P3XFK5)
  a CDP-1,2-diacyl-sn-glycerol + sn-glycerol 3-phosphate = a 1,2-diacyl-sn-glycero-3-phospho-(1'-sn-glycero-3'-phosphate) + CMP + H(+) [RHEA:12593]
